Arginine and proline metabolism - Dietzia cinnamea
KEGG pathway dcd00330
Organism: Dietzia cinnamea (Prokaryotes > Bacteria > Actinomycetota > Dietzia)
Genes are placed on KEGG's reference pathway by orthology. The organism may not use every step.
Only part of this genome's gene assignments is listed here.
Class: Metabolism > Amino acid metabolism

Proline biosynthesis, glutamate => proline (module M00015, complete in this genome)
Step 1: L-Glutamate => L-Glutamyl 5-phosphate. ATP + L-Glutamate <=> ADP + L-Glutamyl 5-phosphate (R00239, EC 2.7.2.11). Catalysed by glutamate 5-kinase: proB (VYL96_05525).
Step 2: L-Glutamyl 5-phosphate => L-Glutamate 5-semialdehyde. L-Glutamate 5-semialdehyde + Orthophosphate + NADP+ <=> L-Glutamyl 5-phosphate + NADPH + H+ (R03313, EC 1.2.1.41). Catalysed by glutamate-5-semialdehyde dehydrogenase: VYL96_05585.
Step 3: L-Glutamate 5-semialdehyde <=> (S)-1-Pyrroline-5-carboxylate. L-Glutamate 5-semialdehyde <=> (S)-1-Pyrroline-5-carboxylate + H2O (R03314). Non-enzymatic.
Step 4: (S)-1-Pyrroline-5-carboxylate <=> L-Proline. L-Proline + NADP+ <=> (S)-1-Pyrroline-5-carboxylate + NADPH + H+ (R01251, EC 1.5.1.2). Catalysed by pyrroline-5-carboxylate reductase: proC (VYL96_13350).

Further reactions
  (S)-1-Pyrroline-5-carboxylate <=> L-Proline. L-Proline + NAD+ <=> (S)-1-Pyrroline-5-carboxylate + NADH + H+ (R01248, EC 1.5.1.2). Catalysed by pyrroline-5-carboxylate reductase: proC.
  L-1-Pyrroline-3-hydroxy-5-carboxylate => Hydroxyproline. Hydroxyproline + NAD+ <=> L-1-Pyrroline-3-hydroxy-5-carboxylate + NADH + H+ (R03291, EC 1.5.1.2). Catalysed by pyrroline-5-carboxylate reductase: proC.
  L-1-Pyrroline-3-hydroxy-5-carboxylate => Hydroxyproline. Hydroxyproline + NADP+ <=> L-1-Pyrroline-3-hydroxy-5-carboxylate + NADPH + H+ (R03293, EC 1.5.1.2). Catalysed by pyrroline-5-carboxylate reductase: proC.
  Peptide => L-Proline. Peptide + H2O <=> L-Proline + Peptide (R00135, EC 3.4.11.5). Catalysed by proline iminopeptidase: pip (VYL96_05955).

Modules complete in this genome
  Proline biosynthesis, glutamate => proline (M00015)
